159836.3 (emmamglass/ProbioticsAndWomensHealth): Styrene degradation
Organism: Megasphaera hominis
3 reactions and 7 genes.
The model file names no subsystems; reactions are grouped by the subsystem or pathway that their identifiers have in BiGG, VMH, KEGG or MetaCyc, so a group may be only a fragment of its pathway.
The model names genes by KEGG entries, such as med:MELS_1631. These are probably homologs, not this organism's own genes.

1. rxn03798 (rxn03798_c), EC 2.8.3.1
   Acetate + Lactoyl-CoA ⇌ Acetyl-CoA + L-Lactate  (cytosol)
   Genes: med:MELS_1631

2. Acrylamidase (rxn38278_c), EC 3.5.1.4
   Acrylamide + H2O → Acrylate + NH3  (cytosol)
   Genes: vei:Veis_0353 or lagg:B0E33_10030 or paea:R70723_07540

3. NIT2 (NITRILASE 2) (rxn31354_c), EC 3.5.5.1
   NH3 + PACT → Benzyl cyanide + 2 H2O + H+  (cytosol)
   Genes: ges:VT84_22790 or mhw:ACT01_03835 or bsm:BSM4216_0250